L-proline degradation into L-glutamate in Formicarius rufipectus

Class: Amino-acid degradation. Proteins placed by automatic annotation (unreviewed entries).

Sub-pathway: L-glutamate from L-proline
Step 2 of 2: L-glutamate gamma-semialdehyde dehydrogenase (EC 1.2.1.88). Genes: Aldh4a1 (FORRUF_R02433, A0A7L0NEK0)
  L-glutamate 5-semialdehyde + NAD(+) + H2O = L-glutamate + NADH + 2 H(+) [RHEA:30235]
